A KEGG organism pathway
Organism: Litorivicinus lipolyticus (Prokaryotes > Bacteria > other Gammaproteobacteria > Litorivicinus)
Derived from the reference map by orthology, which does not show that the pathway is active here.

Reactions
  L-Tyrosine <=> 3-(4-Hydroxyphenyl)pyruvate. L-Tyrosine + 2-Oxoglutarate <=> 3-(4-Hydroxyphenyl)pyruvate + L-Glutamate (R00734, EC 2.6.1.1, 2.6.1.9). Catalysed by aspartate aminotransferase: GH975_02230; histidinol-phosphate aminotransferase: GH975_10470.
  3-Fumarylpyruvate => Pyruvate + Fumarate. 3-Fumarylpyruvate + H2O <=> Fumarate + Pyruvate (R01085, EC 3.7.1.20). Catalysed by fumarylpyruvate hydrolase: GH975_09315.
  Succinate semialdehyde => Succinate. Succinate semialdehyde + NAD+ + H2O <=> Succinate + NADH + H+ (R00713, EC 1.2.1.16). Catalysed by succinate-semialdehyde dehydrogenase / glutarate-semialdehyde dehydrogenase: GH975_00040.
  Succinate semialdehyde => Succinate. Succinate semialdehyde + NADP+ + H2O <=> Succinate + NADPH + H+ (R00714, EC 1.2.1.16, 1.2.1.79). Catalysed by succinate-semialdehyde dehydrogenase / glutarate-semialdehyde dehydrogenase: GH975_00040.
  (R)-3-(4-Hydroxyphenyl)lactate <=> 3-(4-Hydroxyphenyl)pyruvate. (R)-3-(4-Hydroxyphenyl)lactate + NAD+ <=> 3-(4-Hydroxyphenyl)pyruvate + NADH + H+ (R03337, EC 1.1.1.237). Catalysed by hydroxycarboxylate dehydrogenase B: GH975_03415.
  (R)-3-(4-Hydroxyphenyl)lactate <=> 3-(4-Hydroxyphenyl)pyruvate. (R)-3-(4-Hydroxyphenyl)lactate + NADP+ <=> 3-(4-Hydroxyphenyl)pyruvate + NADPH + H+ (R03339, EC 1.1.1.237). Catalysed by hydroxycarboxylate dehydrogenase B: GH975_03415.
  3,4-Dihydroxyphenylethyleneglycol <=> 3,4-Dihydroxymandelaldehyde. 3,4-Dihydroxyphenylethyleneglycol + NAD+ <=> 3,4-Dihydroxymandelaldehyde + NADH + H+ (R04880, EC 1.1.1.1). Catalysed by S-(hydroxymethyl)glutathione dehydrogenase / alcohol dehydrogenase: GH975_07405.

Compounds on the reference map, across all species
Pyruvate; Succinate; L-Tyrosine; Fumarate; Phenol; Acetoacetate; Succinate semialdehyde; 3,4-Dihydroxy-L-phenylalanine; Tyramine; Hydroquinone; Homogentisate; L-Noradrenaline; 2,5-Dihydroxybenzoate; 4-Hydroxyphenylacetate; L-Adrenaline; 4-Coumarate; Dopaquinone; 4-Maleylacetoacetate; 3,5-Diiodo-L-tyrosine; 4-Fumarylacetoacetate; 3,4-Dihydroxyphenylacetate; 3-(4-Hydroxyphenyl)pyruvate; Maleic acid; L-Dopachrome; Thyroxine; Rosmarinate; Maleylpyruvate; N-Methyltyramine; Triiodothyronine; 3-Fumarylpyruvate; 3-Iodo-L-tyrosine; 2-Oxohept-3-enedioate; 4-Chlorophenylacetate; Dopamine; 4-Hydroxyphenylacetaldehyde; (R)-3-(4-Hydroxyphenyl)lactate; 3,4-Dihydroxyphenylacetaldehyde; 3-(3,4-Dihydroxyphenyl)pyruvate; 5-Carboxy-2-oxohept-3-enedioate; 5,6-Dihydroxyindole-2-carboxylate; 5-Carboxymethyl-2-hydroxymuconate; 3-Amino-3-(4-hydroxyphenyl)propanoate; 2-Hydroxy-5-carboxymethylmuconate semialdehyde; 4-(L-Alanin-3-yl)-2-hydroxy-cis,cis-muconate 6-semialdehyde; 5-(L-Alanin-3-yl)-2-hydroxy-cis,cis-muconate 6-semialdehyde; 4-Hydroxyphenylacetyl-CoA; 2-Hydroxy-3-(4-hydroxyphenyl)propenoate; 3,4-Dihydroxyphenylethyleneglycol; 3,4-Dihydroxymandelaldehyde; 5,6-Dihydroxyindole; Indole-5,6-quinone; 3,4-Dihydroxymandelate; 3-Methoxy-4-hydroxyphenylacetaldehyde; Homovanillate; 3-Methoxy-4-hydroxyphenylglycolaldehyde; 3-Methoxy-4-hydroxymandelate; Gentisate aldehyde; 3-Methoxytyramine; L-Metanephrine; L-Normetanephrine; 3-Hydroxyphenylacetate; 3-Methoxy-4-hydroxyphenylethyleneglycol; 4-Hydroxyphenylacetylglutamic acid; p-Hydroxyphenylacetylglycine; 2-Hydroxyhepta-2,4-dienedioate; 2-Carboxy-2,3-dihydro-5,6-dihydroxyindole; 4-Hydroxyphenylethanol; Salidroside; Stizolobate; Stizolobinate; Hordenine; 2,4-Dihydroxyhept-2-enedioate; 3,4-Dihydroxyphenylpropanoate; Cysteinyldopa; Phaeomelanin; Eumelanin; 5,6-Indolequinone-2-carboxylic acid; (R)-3-(3,4-Dihydroxyphenyl)lactate

This pathway is Tyrosine metabolism - Litorivicinus lipolyticus.
KEGG pathway llp00350
Class: Metabolism > Amino acid metabolism

Related pathways
  Citrate cycle (TCA cycle); Phenylalanine metabolism; Phenylalanine, tyrosine and tryptophan biosynthesis; Pyruvate metabolism; Butanoate metabolism
